Organism: Homo sapiens
Evidence: text mining, prediction, high-throughput screens or automatic expansion of pathway diagrams; not curated as such by hand

Text-mined or predicted regulation:
PPARG (Peroxisome proliferator-activated receptor gamma) induces transcription of [this gene product] [ARACNe-GTEx, GEREDB, KEGG, DoRothEA confidence D; PMID 20643096]
Transcription factors without a cited paper, each regulates transcription of [this gene product]: CTCF, ESR1, HNF4A [PAZAR, DoRothEA confidence D]; EGR1 [JASPAR, PAZAR, DoRothEA confidence C]; MBD1 [ReMap, DoRothEA confidence D]

Target: PLIN5
Identifier: Q00G26
Protein name: Perilipin-5